A KEGG organism pathway
Organism: Yokenella regensburgei (Prokaryotes > Bacteria > Enterobacteria > Yokenella)
The steps and any description are KEGG's general ones. This genome's genes are matched to them by orthology.

Genes:
* wcaJ (HEC60_09900): undecaprenyl-phosphate glucose phosphotransferase [K03606; EC 2.7.8.31]
* wcaI (HEC60_09915): colanic acid biosynthesis fucosyltransferase WcaI [K03208]
* wcaF (HEC60_09935): colanic acid biosynthesis acetyltransferase WcaF [K03818; EC 2.3.1.-]
* wcaE (HEC60_09940): colanic acid biosynthesis glycosyltransferase WcaE [K13683; EC 2.4.-.-]
* wcaC (HEC60_09950): colanic acid biosynthesis glycosyltransferase WcaC [K13684; EC 2.4.-.-]
* wcaA (HEC60_09955): colanic acid biosynthesis glycosyltransferase WcaA [K25875]
* wcaL (HEC60_09885): colanic acid biosynthesis glycosyltransferase WcaL [K16703; EC 2.4.-.-]
* wcaK (HEC60_09890): colanic acid biosynthesis pyruvyl transferase WcaK [K16710]
* wecA (HEC60_18680): UDP-N-acetylglucosamine--undecaprenyl-phosphate N-acetylglucosaminephosphotransferase [K02851; EC 2.7.8.33, 2.7.8.35]
* rffM (HEC60_18725): lipopolysaccharide N-acetylmannosaminouronosyltransferase [K02852; EC 2.4.1.180]
* HEC60_18715: TDP-N-acetylfucosamine:lipid II N-acetylfucosaminyltransferase [K12582; EC 2.4.1.325]
* HEC60_08625: MBOAT family protein [K19294]
* HEC60_09835: serine acetyltransferase [K00640; EC 2.3.1.30]
* cysE (HEC60_17295): serine O-acetyltransferase [K00640; EC 2.3.1.30]
* HEC60_08615: acyltransferase

This pathway is Exopolysaccharide biosynthesis - Yokenella regensburgei.
KEGG pathway yre00543
Class: Metabolism > Glycan biosynthesis and metabolism
